One subsystem of Gemmobacter-aquarius (paromita98/RECONSTRUCTION-OF-GENOME-SCALE-METABOLIC-MODEL), a genome-scale metabolic model of Paragemmobacter aquarius: 44 reactions and 1 gene.

- CoA + 3-Oxoadipyl-CoA => Acetyl-CoA + Succinyl-CoA in the cytosol. Succinyl-CoA:acetyl-CoA C-acyltransferase (EC 2.3.1.9, 2.3.1.16), no gene assigned.
- Acetyl-CoA + Propionyl-CoA <=> CoA + 2-Methylacetoacetyl-CoA in the cytosol. acetyl-CoA:propanoyl-CoA 2-C-acetyltransferase (EC 2.3.1.9, 2.3.1.16), no gene assigned.
- Acetyl-CoA + Butyryl-CoA <=> CoA + 3-Oxohexanoyl-CoA in the cytosol. butanoyl-CoA:acetyl-CoA C-butanoyltransferase (EC 2.3.1.9, 2.3.1.16), no gene assigned.
- NAD + (S)-Hydroxyhexanoyl-CoA <=> H+ + NADH + 3-Oxohexanoyl-CoA in the cytosol. (S)-Hydroxyhexanoyl-CoA:NAD+ oxidoreductase (EC 1.1.1.35), encoded by NZ_CP028918_1_3273665_3275830.
- Acetyl-CoA + Octanoyl-CoA <=> CoA + 3-Oxodecanoyl-CoA in the cytosol. Octanoyl-CoA:acetyl-CoA C-acyltransferase (EC 2.3.1.9, 2.3.1.16), no gene assigned.
- NAD + (S)-Hydroxydecanoyl-CoA <=> H+ + NADH + 3-Oxodecanoyl-CoA in the cytosol. (S)-Hydroxydecanoyl-CoA:NAD+ oxidoreductase (EC 1.1.1.35), encoded by NZ_CP028918_1_3273665_3275830.
- Acetyl-CoA + Myristoyl-CoA <=> CoA + 3-Oxopalmitoyl-CoA in the cytosol. myristoyl-CoA:acetylCoA C-myristoyltransferase (EC 2.3.1.9, 2.3.1.16), no gene assigned.
- NAD + (S)-3-Hydroxyhexadecanoyl-CoA <=> H+ + NADH + 3-Oxopalmitoyl-CoA in the cytosol. (S)-3-Hydroxyhexadecanoyl-CoA:NAD+ oxidoreductase (EC 1.1.1.35), encoded by NZ_CP028918_1_3273665_3275830.
- Acetyl-CoA + Decanoyl-CoA <=> CoA + 3-Oxododecanoyl-CoA in the cytosol. Decanoyl-CoA:acetyl-CoA C-acyltransferase (EC 2.3.1.9, 2.3.1.16), no gene assigned.
- NAD + (S)-3-Hydroxydodecanoyl-CoA <=> H+ + NADH + 3-Oxododecanoyl-CoA in the cytosol. (S)-3-Hydroxydodecanoyl-CoA:NAD+ oxidoreductase (EC 1.1.1.35), encoded by NZ_CP028918_1_3273665_3275830.
- Acetyl-CoA + Hexanoyl-CoA <=> CoA + 3-Oxooctanoyl-CoA in the cytosol. Hexanoyl-CoA:acetyl-CoA C-acyltransferase (EC 2.3.1.9, 2.3.1.16), no gene assigned.
- NAD + (S)-Hydroxyoctanoyl-CoA <=> H+ + NADH + 3-Oxooctanoyl-CoA in the cytosol. (S)-Hydroxyoctanoyl-CoA:NAD+ oxidoreductase (EC 1.1.1.35), encoded by NZ_CP028918_1_3273665_3275830.
- CoA + Benzoyl acetyl-CoA <=> H+ + Acetyl-CoA + Benzoyl-CoA in the cytosol. rxn03796 (EC 2.3.1.9, 2.3.1.16), no gene assigned.
- Acetyl-CoA + Acyl-CoA <=> CoA + 3-Oxoacyl-CoA in the cytosol. Acyl-CoA:acetyl-CoA C-acyltransferase (EC 2.3.1.9, 2.3.1.16), no gene assigned.
- NAD + (S)-3-Hydroxyacyl-CoA <=> H+ + NADH + 3-Oxoacyl-CoA in the cytosol. (3S)-3-Hydroxyacyl-CoA:NAD+ oxidoreductase (EC 1.1.1.35), encoded by NZ_CP028918_1_3273665_3275830.
- Acetyl-CoA + Lauroyl-CoA <=> CoA + 3-Oxotetradecanoyl-CoA in the cytosol. Lauroyl-CoA:acetyl-CoA C-acyltransferase (EC 2.3.1.9, 2.3.1.16), no gene assigned.
- H+ + NADH + 3-Oxotetradecanoyl-CoA => NAD + (S)-3-Hydroxytetradecanoyl-CoA in the cytosol. (S)-3-Hydroxytetradecanoyl-CoA:NAD+ oxidoreductase (EC 1.1.1.35), encoded by NZ_CP028918_1_3273665_3275830.
- Acetyl-CoA + OPC6-CoA <=> CoA + 3-Oxo-OPC8-CoA in the cytosol. rxn07681 (EC 2.3.1.9, 2.3.1.16), no gene assigned.
- NAD + 3-Hydroxy-OPC8-CoA <=> H+ + NADH + 3-Oxo-OPC8-CoA in the cytosol. rxn07680 (EC 1.1.1.35), encoded by NZ_CP028918_1_3273665_3275830.
- Acetyl-CoA + OPC4-CoA <=> CoA + 3-Oxo-OPC6-CoA in the cytosol. rxn07685 (EC 2.3.1.9, 2.3.1.16), no gene assigned.
- NAD + 3-Hydroxy-OPC6-CoA <=> H+ + NADH + 3-Oxo-OPC6-CoA in the cytosol. rxn07684 (EC 1.1.1.35), encoded by NZ_CP028918_1_3273665_3275830.
- Acetyl-CoA + (+)-7-Isojasmonic acid CoA <=> CoA + 3-Oxo-OPC4-CoA in the cytosol. rxn07689 (EC 2.3.1.9, 2.3.1.16), no gene assigned.
- NAD + 3-Hydroxy-OPC4-CoA <=> H+ + NADH + 3-Oxo-OPC4-CoA in the cytosol. rxn07688 (EC 1.1.1.35), encoded by NZ_CP028918_1_3273665_3275830.
- Acetyl-CoA + (4Z,7Z,10Z,13Z,16Z,19Z)-Docosahexaenoyl-CoA <=> CoA + (6Z,9Z,12Z,15Z,18Z,21Z)-3-Oxotetracosahexa-6,9,12,15,18,21-enoyl-CoA in the cytosol. rxn07727 (EC 2.3.1.9, 2.3.1.16), no gene assigned.
- Acetyl-CoA + (4Z,7Z,10Z,13Z,16Z)-Docosapentaenoyl-CoA <=> CoA + (6Z,9Z,12Z,15Z,18Z)-3-Oxotetracosapenta-6,9,12,15,18-enoyl-CoA in the cytosol. rxn07743 (EC 2.3.1.9, 2.3.1.16), no gene assigned.
- CoA + 7-Methyl-3-oxo-6-octenoyl-CoA <=> Acetyl-CoA + 5-Methylhex-4-enoyl-CoA in the cytosol. 7-methyl-3-oxo-6-octenoyl-CoA:acetyl-CoA C-acyltransferase (EC 2.3.1.9, 2.3.1.16), no gene assigned.
- CoA + 5-Methyl-3-oxo-4-hexenoyl-CoA <=> H+ + Acetyl-CoA + Dimethylacryloyl-CoA in the cytosol. 3-methylcrotonyl-CoA:acetyl-CoA C-acyltransferase (EC 2.3.1.9, 2.3.1.16), no gene assigned.
- ATP + CoA + 4-Coumarate => PPi + H+ + AMP + 4-Coumaroyl-CoA in the cytosol. 4-Coumarate:CoA ligase (AMP-forming) (EC 6.2.1.12), no gene assigned.
- ATP + CoA + Caffeate => PPi + H+ + AMP + Caffeoyl-CoA in the cytosol. Caffeate:CoA ligase (AMP-forming) (EC 6.2.1.12), no gene assigned.
- NAD + (S)-3-Hydroxybutyryl-CoA <=> H+ + NADH + Acetoacetyl-CoA in the cytosol. (S)-3-Hydroxybutanoyl-CoA:NAD+ oxidoreductase (EC 1.1.1.35), encoded by NZ_CP028918_1_3273665_3275830.
- ATP + CoA + Ferulate => PPi + H+ + AMP + Feruloyl-CoA in the cytosol. Ferulate:CoA ligase (AMP-forming) (EC 6.2.1.34), no gene assigned.
- ATP + CoA + Sinapate => PPi + H+ + AMP + Sinapoyl-CoA in the cytosol. Sinapate:CoA ligase (AMP-forming) (EC 6.2.1.12), no gene assigned.
- ATP + CoA + (E)-Cinnamate => PPi + H+ + AMP + Cinnamoyl-CoA in the cytosol. trans-Cinnamate:CoA ligase (AMP-forming) (EC 6.2.1.12), no gene assigned.
- NAD + 3alpha,7alpha,24-Trihydroxy-5beta-cholestanoyl-CoA <=> H+ + NADH + 3alpha,7alpha-Dihydroxy-5beta-24-oxocholestanoyl-CoA in the cytosol. 3alpha,7alpha,24-trihydroxy-5beta-cholestanoyl-CoA:NAD+ oxidoreductase (EC 1.1.1.35), encoded by NZ_CP028918_1_3273665_3275830.
- CoA + 3alpha,7alpha-Dihydroxy-5beta-24-oxocholestanoyl-CoA => Propionyl-CoA + Chenodeoxyglycocholoyl-CoA in the cytosol. acetyl-CoA C-acyltransferase, putative / 3-ketoacyl-CoA thiolase, putative (EC 2.3.1.9, 2.3.1.16), no gene assigned.
- NAD + 3alpha,7alpha,12alpha,24-Tetrahydroxy-5beta-cholestanoyl-CoA <=> H+ + NADH + 3alpha,7alpha,12alpha-Trihydroxy-5beta-24-oxocholestanoyl-CoA in the cytosol. 3alpha,7alpha,12alpha,24-tetrahydroxy-5beta-cholestanoyl-CoA:NAD+ oxidoreductase (EC 1.1.1.35), encoded by NZ_CP028918_1_3273665_3275830.
- NAD + (24R,25R)-3alpha,7alpha,12alpha,24-Tetrahydroxy-5beta-cholestan-26- oyl-CoA <=> H+ + NADH + 3alpha,7alpha,12alpha-Trihydroxy-5beta-24-oxocholestanoyl-CoA in the cytosol. 3alpha,7alpha,12alpha,24-tetrahydroxy-5beta-cholestanoyl-CoA:NAD+ oxidoreductase (EC 1.1.1.35), encoded by NZ_CP028918_1_3273665_3275830.
- NAD + (Hydroxymethylphenyl)succinyl-CoA <=> H+ + NADH + Benzoylsuccinyl-CoA in the cytosol. (3S)-3-Hydroxyacyl-CoA:NAD+ oxidoreductase (EC 1.1.1.35), encoded by NZ_CP028918_1_3273665_3275830.
- ATP + CoA + 5-Hydroxyferulate => PPi + AMP + 5-Hydroxyferuloyl-CoA in the cytosol. 4-coumarate:CoA ligase (AMP-forming) (EC 6.2.1.12), no gene assigned.
- H+ + NADH + 3-Oxoadipyl-CoA => NAD + (3S)-3-Hydroxyadipyl-CoA in the cytosol. (S)-3-hydroxyacyl-CoA:NAD+ oxidoreductase (EC 1.1.1.35), encoded by NZ_CP028918_1_3273665_3275830.
- NAD + 3-Hydroxy-5-methylhex-4-enoyl-CoA <=> H+ + NADH + 5-Methyl-3-oxo-4-hexenoyl-CoA in the cytosol. 3-hydroxy-5-methylhex-4-enoyl-CoA:NAD+ oxidoreductase (EC 1.1.1.35), encoded by NZ_CP028918_1_3273665_3275830.
- NAD + (S)-3-Hydroxyoctadecanoyl-CoA => H+ + NADH + 3-Oxostearoyl-CoA in the cytosol. 3-hydroxyacyl-CoA dehydrogenase (3-oxooctadecanoyl-CoA) (EC 1.1.1.35), encoded by NZ_CP028918_1_3273665_3275830.
- CoA + 3-Oxostearoyl-CoA => H+ + Acetyl-CoA + Palmitoyl-CoA in the cytosol. 3-ketoacyl-CoA thiolase (EC 2.3.1.9, 2.3.1.16), no gene assigned.
- NAD + (2R)-3-hydroxy-2-methylpropanoate <=> H+ + NADH + (2S)-2-methyl-3-oxopropanoate in the cytosol. 3-Hydroxy-2-methylpropanoate:NAD+ oxidoreductase (EC 1.1.1.35), encoded by NZ_CP028918_1_3273665_3275830.

Subsystem: 4-hydroxybenzoate biosynthesis III (plants)